Pathway: Arginine biosynthesis - Macrococcus epidermidis
KEGG pathway mepi00220
Organism: Macrococcus epidermidis (Prokaryotes > Bacteria > Bacilli > Macrococcus)
The steps and any description are KEGG's general ones. This genome's genes are matched to them by orthology.
Only part of this genome's gene assignments is listed here.
Class: Metabolism > Amino acid metabolism

Ornithine-ammonia cycle (module M00978, partly present)
1. Ammonia => L-Glutamine. ATP + L-Glutamate + Ammonia <=> ADP + Orthophosphate + L-Glutamine (R00253, EC 6.3.1.2). Catalysed by glutamine synthetase: glnA (KFV12_06390).
2. L-Glutamine => Carbamoyl phosphate. 2 ATP + L-Glutamine + HCO3- + H2O <=> 2 ADP + Orthophosphate + L-Glutamate + Carbamoyl phosphate (R00575, EC 6.3.5.5). Catalysed by carbamoyl-phosphate synthase large subunit: carB (KFV12_05415); carbamoyl-phosphate synthase small subunit: carA (KFV12_05410).
3. Carbamoyl phosphate => L-Citrulline. Reaction R01398.
4. L-Citrulline => N-(L-Arginino)succinate. ATP + L-Citrulline + L-Aspartate <=> AMP + Diphosphate + N-(L-Arginino)succinate (R01954, EC 6.3.4.5). Catalysed by argininosuccinate synthase: KFV12_04450.
5. N-(L-Arginino)succinate => L-Arginine. N-(L-Arginino)succinate <=> Fumarate + L-Arginine (R01086, EC 4.3.2.1). Catalysed by argininosuccinate lyase: argH (KFV12_04445).
6. L-Arginine => CO2 + Ammonia. Reaction R13308.

Further reactions
* L-Arginine => L-Ornithine + Urea. L-Arginine + H2O <=> L-Ornithine + Urea (R00551, EC 3.5.3.1). Catalysed by arginase: rocF (KFV12_02645).
* L-Glutamate <=> Ammonia. L-Glutamate + NAD+ + H2O <=> 2-Oxoglutarate + Ammonia + NADH + H+ (R00243, EC 1.4.1.2). Catalysed by glutamate dehydrogenase: KFV12_04430.
* L-Arginine <=> L-Citrulline. 2 L-Arginine + 3 Reduced flavodoxin + 4 Oxygen <=> 2 L-Citrulline + 2 Nitric oxide + 3 Oxidized flavodoxin + 4 H2O (R11711, EC 1.14.14.47). Catalysed by nitric-oxide synthase, bacterial: KFV12_10990.
* L-Glutamine => Ammonia. L-Glutamine + H2O <=> L-Glutamate + Ammonia (R00256, EC 3.5.1.2, 6.3.5.5). Catalysed by carbamoyl-phosphate synthase large subunit: carB; carbamoyl-phosphate synthase small subunit: carA; phosphoribosylformylglycinamidine synthase subunit PurQ / glutaminase: purQ (KFV12_04970).
* 2-Oxoglutarate => L-Glutamate. L-Aspartate + 2-Oxoglutarate <=> Oxaloacetate + L-Glutamate (R00355, EC 2.6.1.1). Catalysed by aspartate aminotransferase: KFV12_07525.
